Purine nucleoside salvage in Bison bison bison

Class: Purine metabolism. Proteins placed by automatic annotation (unreviewed entries).

Member: purine-nucleoside phosphorylase (EC 2.4.2.1). Genes: LOC104987976 (A0A6P3H1I7), PNP (A0A6P3HF59)
  guanosine + phosphate = alpha-D-ribose 1-phosphate + guanine [RHEA:13233]
  inosine + phosphate = alpha-D-ribose 1-phosphate + hypoxanthine [RHEA:27646]
  2'-deoxyinosine + phosphate = 2-deoxy-alpha-D-ribose 1-phosphate + hypoxanthine [RHEA:27750]
  2'-deoxyguanosine + phosphate = 2-deoxy-alpha-D-ribose 1-phosphate + guanine [RHEA:27738]
Member: purine-nucleoside phosphorylase (EC 2.4.2.1). Genes: LOC104988212 (A0A6P3H2N1)
  inosine + phosphate = alpha-D-ribose 1-phosphate + hypoxanthine [RHEA:27646]
  guanosine + phosphate = alpha-D-ribose 1-phosphate + guanine [RHEA:13233]
  2'-deoxyguanosine + phosphate = 2-deoxy-alpha-D-ribose 1-phosphate + guanine [RHEA:27738]
  2'-deoxyinosine + phosphate = 2-deoxy-alpha-D-ribose 1-phosphate + hypoxanthine [RHEA:27750]
